Organism: Saccharum spontaneum
Source: MapMan bin assignment (PLAZA 5.0)

Genes assigned to this bin (1):
- Sspon.06G0008470-2C

MapMan bin: Vesicle trafficking > post-Golgi trafficking > clathrin coated vesicle (CCV) machinery > TPLATE cargo co-adaptor complex > component TML
Identifier: 22.3.1.7.2
Parent bin: Vesicle trafficking > post-Golgi trafficking > clathrin coated vesicle (CCV) machinery > TPLATE cargo co-adaptor complex
